1,4-dihydroxy-2-naphthoate biosynthesis in Campylobacter blaseri

Class: Quinol/quinone metabolism. Proteins placed by automatic annotation (unreviewed entries).

Sub-pathway: 1,4-dihydroxy-2-naphthoate from chorismate
Step 2 of 7: 2-succinyl-5-enolpyruvyl-6-hydroxy-3-cyclohexene-1-carboxylic-acid synthase (EC 2.2.1.9). Genes: menD (CQ405_05970, A0A2P8QZJ9)
  isochorismate + 2-oxoglutarate + H(+) = 5-enolpyruvoyl-6-hydroxy-2-succinyl-cyclohex-3-ene-1-carboxylate + CO2 [RHEA:25593]
Step 6 of 7: 1,4-dihydroxy-2-naphthoyl-CoA synthase (EC 4.1.3.36). Genes: menB (CQ405_05965, A0A2P8QZJ7)
  2-succinylbenzoyl-CoA + H(+) = 1,4-dihydroxy-2-naphthoyl-CoA + H2O [RHEA:26562]
